# Pyruvate metabolism - Kaistella antarctica
KEGG pathway cant00620
Organism: Kaistella antarctica (Prokaryotes > Bacteria > Bacteroidota > Kaistella)
Genes are placed on KEGG's reference pathway by orthology. The organism may not use every step.
Only part of this genome's gene assignments is listed here.
Class: Metabolism > Carbohydrate metabolism

Pyruvate oxidation, pyruvate => acetyl-CoA (module M00307, complete in this genome)
(1) Pyruvate + Thiamin diphosphate => 2-(alpha-Hydroxyethyl)thiamine diphosphate. Pyruvate + Thiamin diphosphate <=> 2-(alpha-Hydroxyethyl)thiamine diphosphate + CO2 (R00014, EC 1.2.4.1). Catalysed by pyruvate dehydrogenase E1 component subunit alpha: acoA (NCTC13489_00811); pyruvate dehydrogenase E1 component subunit beta: bfmBAB_2 (NCTC13489_01166).
(2) 2-(alpha-Hydroxyethyl)thiamine diphosphate + Enzyme N6-(lipoyl)lysine <=> [Dihydrolipoyllysine-residue acetyltransferase] S-acetyldihydrolipoyllysine + Thiamin diphosphate (R03270, EC 1.2.4.1). Catalysed by pyruvate dehydrogenase E1 component subunit alpha: acoA; pyruvate dehydrogenase E1 component subunit beta: bfmBAB_2.
(3) [Dihydrolipoyllysine-residue acetyltransferase] S-acetyldihydrolipoyllysine <=> Acetyl-CoA + Enzyme N6-(dihydrolipoyl)lysine. Acetyl-CoA + Enzyme N6-(dihydrolipoyl)lysine <=> CoA + [Dihydrolipoyllysine-residue acetyltransferase] S-acetyldihydrolipoyllysine (R02569, EC 2.3.1.12). Catalysed by pyruvate dehydrogenase E2 component (dihydrolipoyllysine-residue acetyltransferase): pdhC_1 (NCTC13489_00810).
- Alternative to steps 1-3: Pyruvate => Acetyl-CoA. Pyruvate + CoA + NAD+ <=> Acetyl-CoA + CO2 + NADH + H+ (R00209, EC 1.2.1.104). Catalysed by pyruvate dehydrogenase E1 component subunit alpha: acoA; pyruvate dehydrogenase E1 component subunit beta: bfmBAB_2; dihydrolipoyl dehydrogenase: pdhD (NCTC13489_00438), NCTC13489_00616; pyruvate dehydrogenase E2 component (dihydrolipoyllysine-residue acetyltransferase): pdhC_1.
(4) Enzyme N6-(dihydrolipoyl)lysine <=> Enzyme N6-(lipoyl)lysine. Enzyme N6-(dihydrolipoyl)lysine + NAD+ <=> Enzyme N6-(lipoyl)lysine + NADH + H+ (R07618, EC 1.8.1.4). Catalysed by dihydrolipoyl dehydrogenase: pdhD, NCTC13489_00616.

CAM (Crassulacean acid metabolism), dark (module M00168, complete in this genome)
(1) Phosphoenolpyruvate + CO2 => Oxaloacetate. Orthophosphate + Oxaloacetate <=> H2O + Phosphoenolpyruvate + CO2 (R00345, EC 4.1.1.31). Catalysed by phosphoenolpyruvate carboxylase: ppc_1 (NCTC13489_00124), ppc_2 (NCTC13489_01396).
(2) Oxaloacetate <=> (S)-Malate. (S)-Malate + NAD+ <=> Oxaloacetate + NADH + H+ (R00342, EC 1.1.1.37). Catalysed by malate dehydrogenase: mdh (NCTC13489_02732).

Further reactions
- (S)-Malate <=> Pyruvate + CO2. (S)-Malate + NADP+ <=> Pyruvate + CO2 + NADPH + H+ (R00216, EC 1.1.1.40). Catalysed by malate dehydrogenase (oxaloacetate-decarboxylating)(NADP+): maeB (NCTC13489_01695).
- Phosphoenolpyruvate => Pyruvate. ATP + Pyruvate <=> ADP + Phosphoenolpyruvate (R00200, EC 2.7.1.40). Catalysed by pyruvate kinase: pyk (NCTC13489_02488).
- Acetate <=> Acetyl adenylate. ATP + Acetate <=> Diphosphate + Acetyl adenylate (R00316, EC 6.2.1.1). Catalysed by acetyl-CoA synthetase: acsA_1 (NCTC13489_00401).
- Acetyl adenylate <=> Acetyl-CoA. Acetyl adenylate + CoA <=> AMP + Acetyl-CoA (R00236, EC 6.2.1.1). Catalysed by acetyl-CoA synthetase: acsA_1.
- Acetyl-CoA => Acetoacetyl-CoA. 2 Acetyl-CoA <=> CoA + Acetoacetyl-CoA (R00238, EC 2.3.1.9). Catalysed by acetyl-CoA C-acetyltransferase: thlA_2 (NCTC13489_00556).
- Acetyl-CoA => (S)-Malate. (S)-Malate + CoA <=> Acetyl-CoA + H2O + Glyoxylate (R00472, EC 2.3.3.9). Catalysed by malate synthase: aceB (NCTC13489_01194).
- Acetyl-CoA => Malonyl-CoA. ATP + Acetyl-CoA + HCO3- <=> ADP + Orthophosphate + Malonyl-CoA (R00742, EC 6.4.1.2). Catalysed by acetyl-CoA carboxylase, biotin carboxylase subunit: accC (NCTC13489_02678); acetyl-CoA carboxylase carboxyl transferase subunit alpha: accA (NCTC13489_02688); acetyl-CoA carboxylase carboxyl transferase subunit beta: accD (NCTC13489_02265); acetyl-CoA carboxylase biotin carboxyl carrier protein: accB (NCTC13489_02677).
- Oxaloacetate <=> Phosphoenolpyruvate. ATP + Oxaloacetate <=> ADP + Phosphoenolpyruvate + CO2 (R00341, EC 4.1.1.49). Catalysed by phosphoenolpyruvate carboxykinase (ATP): pckA (NCTC13489_01859).
- Phosphoenolpyruvate => Pyruvate. Nucleoside triphosphate + Pyruvate <=> NDP + Phosphoenolpyruvate (R02320, EC 2.7.1.40). Catalysed by pyruvate kinase: pyk.
- (S)-Malate <=> Fumarate. (S)-Malate <=> Fumarate + H2O (R01082, EC 4.2.1.2). Catalysed by fumarate hydratase, class I: fumA (NCTC13489_02283); fumarate hydratase, class II: fumC (NCTC13489_02285).
- (S)-Malate <=> Oxaloacetate. (S)-Malate + FAD <=> Oxaloacetate + FADH2 (R01257, EC 1.1.5.4). Catalysed by malate dehydrogenase (quinone): mqo (NCTC13489_01047).
- Ethanol <=> Acetaldehyde. Ethanol + NADP+ <=> Acetaldehyde + NADPH + H+ (R00746, EC 1.1.1.2). Catalysed by alcohol dehydrogenase (NADP+): adhC2 (NCTC13489_02636).
- Acetaldehyde <=> Acetate. Acetaldehyde + NAD+ + H2O <=> Acetate + NADH + H+ (R00710, EC 1.2.1.3). Catalysed by aldehyde dehydrogenase (NAD+): calB (NCTC13489_00251), aldA (NCTC13489_02865).

Modules complete in this genome
- CAM (Crassulacean acid metabolism), dark (M00168)
- Pyruvate oxidation, pyruvate => acetyl-CoA (M00307)
